# Valine, leucine and isoleucine degradation - Mycolicibacterium sarraceniae
KEGG pathway msar00280
Organism: Mycolicibacterium sarraceniae (Prokaryotes > Bacteria > Actinomycetota > Mycolicibacterium)
The steps and any description are KEGG's general ones. This genome's genes are matched to them by orthology.
Class: Metabolism > Amino acid metabolism

Propanoyl-CoA metabolism, propanoyl-CoA => succinyl-CoA (module M00741, complete in this genome)
1) Propanoyl-CoA => (S)-Methylmalonyl-CoA. ATP + Propanoyl-CoA + HCO3- <=> ADP + Orthophosphate + (S)-Methylmalonyl-CoA (R01859, EC 6.4.1.3). Catalysed by acetyl-CoA/propionyl-CoA/long-chain acyl-CoA carboxylase, biotin carboxylase, biotin carboxyl carrier protein: MSAR_04470; acetyl-CoA/propionyl-CoA carboxylase carboxyl transferase subunit: accD6 (MSAR_35150); propionyl-CoA/long-chain acyl-CoA carboxylase carboxyl transferase subunit: MSAR_04410; acyl-CoA carboxylase epsilon subunit: MSAR_04420.
2) (S)-Methylmalonyl-CoA <=> (R)-Methylmalonyl-CoA. (R)-Methylmalonyl-CoA <=> (S)-Methylmalonyl-CoA (R02765, EC 5.1.99.1). Catalysed by methylmalonyl-CoA/ethylmalonyl-CoA epimerase: mce (MSAR_30080).
3) (R)-Methylmalonyl-CoA <=> Succinyl-CoA (R00833, EC 5.4.99.2). Catalysed by methylmalonyl-CoA mutase: MSAR_43850, mutA (MSAR_43860); methylmalonyl-CoA mutase, N-terminal domain: MSAR_30590; methylmalonyl-CoA mutase, C-terminal domain: MSAR_30600.

Leucine degradation, leucine => acetoacetate + acetyl-CoA (module M00036, partly present)
1) L-Leucine <=> 4-Methyl-2-oxopentanoate. L-Leucine + 2-Oxoglutarate <=> 4-Methyl-2-oxopentanoate + L-Glutamate (R01090, EC 2.6.1.42). Catalysed by branched-chain amino acid aminotransferase: ilvE (MSAR_35730), MSAR_48110.
2) 4-Methyl-2-oxopentanoate + Enzyme N6-(lipoyl)lysine => [Dihydrolipoyllysine-residue (2-methylpropanoyl)transferase] S-(3-methylbutanoyl)dihydrolipoyllysine. 4-Methyl-2-oxopentanoate + Thiamin diphosphate <=> 3-Methyl-1-hydroxybutyl-ThPP + CO2 (R07601, EC 1.2.4.4). Catalysed by 2-oxoisovalerate dehydrogenase E1 component subunit alpha: MSAR_47580; 2-oxoisovalerate dehydrogenase E1 component subunit beta: MSAR_47570. Then: 3-Methyl-1-hydroxybutyl-ThPP + Enzyme N6-(lipoyl)lysine <=> [Dihydrolipoyllysine-residue (2-methylpropanoyl)transferase] S-(3-methylbutanoyl)dihydrolipoyllysine + Thiamin diphosphate (R07602, EC 1.2.4.4). Catalysed by 2-oxoisovalerate dehydrogenase E1 component subunit alpha: MSAR_47580; 2-oxoisovalerate dehydrogenase E1 component subunit beta: MSAR_47570.
3) [Dihydrolipoyllysine-residue (2-methylpropanoyl)transferase] S-(3-methylbutanoyl)dihydrolipoyllysine => 3-Methylbutanoyl-CoA + Enzyme N6-(dihydrolipoyl)lysine. 3-Methylbutanoyl-CoA + Enzyme N6-(dihydrolipoyl)lysine <=> CoA + [Dihydrolipoyllysine-residue (2-methylpropanoyl)transferase] S-(3-methylbutanoyl)dihydrolipoyllysine (R04097, EC 2.3.1.168). Catalysed by 2-oxoisovalerate dehydrogenase E2 component (dihydrolipoyl transacylase): MSAR_47560.
4) Enzyme N6-(dihydrolipoyl)lysine => Enzyme N6-(lipoyl)lysine. Enzyme N6-(dihydrolipoyl)lysine + NAD+ <=> Enzyme N6-(lipoyl)lysine + NADH + H+ (R07618, EC 1.8.1.4). Catalysed by dihydrolipoyl dehydrogenase: lpdA (MSAR_22600).
5) From the product of step 3: 3-Methylbutanoyl-CoA => 3-Methylcrotonyl-CoA. 3-Methylbutanoyl-CoA + FAD <=> 3-Methylcrotonyl-CoA + FADH2 (R04095, EC 1.3.8.7). Catalysed by acyl-CoA dehydrogenase: MSAR_02240, MSAR_02320, fadE13 (MSAR_07500), MSAR_13070, MSAR_13210, fadE1 (MSAR_17330), MSAR_17750, MSAR_18630, acd_2 (MSAR_20820), MSAR_26330, MSAR_30790, MSAR_45080.
6) 3-Methylcrotonyl-CoA => 3-Methylglutaconyl-CoA. ATP + 3-Methylcrotonyl-CoA + HCO3- <=> ADP + Orthophosphate + 3-Methylglutaconyl-CoA (R04138, EC 6.4.1.4). Catalysed by 3-methylcrotonyl-CoA carboxylase alpha subunit: MSAR_47620; 3-methylcrotonyl-CoA carboxylase beta subunit: MSAR_47630.
7) 3-Methylglutaconyl-CoA <=> (S)-3-Hydroxy-3-methylglutaryl-CoA. Reaction R02085. No gene is listed for this step.
8) (S)-3-Hydroxy-3-methylglutaryl-CoA => Acetoacetate. (S)-3-Hydroxy-3-methylglutaryl-CoA <=> Acetyl-CoA + Acetoacetate (R01360, EC 4.1.3.4). Catalysed by hydroxymethylglutaryl-CoA lyase: MSAR_02290.

Further reactions
3-Methyl-2-oxobutanoic acid + Thiamin diphosphate => 2-Methyl-1-hydroxypropyl-ThPP. 3-Methyl-2-oxobutanoic acid + Thiamin diphosphate <=> 2-Methyl-1-hydroxypropyl-ThPP + CO2 (R07599, EC 1.2.4.4). Catalysed by 2-oxoisovalerate dehydrogenase E1 component subunit alpha: MSAR_47580; 2-oxoisovalerate dehydrogenase E1 component subunit beta: MSAR_47570.
2-Methyl-1-hydroxypropyl-ThPP + Enzyme N6-(lipoyl)lysine <=> [Dihydrolipoyllysine-residue (2-methylpropanoyl)transferase] S-(2-methylpropanoyl)dihydrolipoyllysine + Thiamin diphosphate (R07600, EC 1.2.4.4). Catalysed by 2-oxoisovalerate dehydrogenase E1 component subunit alpha: MSAR_47580; 2-oxoisovalerate dehydrogenase E1 component subunit beta: MSAR_47570.
(S)-3-Methyl-2-oxopentanoic acid + Thiamin diphosphate => 2-Methyl-1-hydroxybutyl-ThPP. (S)-3-Methyl-2-oxopentanoic acid + Thiamin diphosphate <=> 2-Methyl-1-hydroxybutyl-ThPP + CO2 (R07603, EC 1.2.4.4). Catalysed by 2-oxoisovalerate dehydrogenase E1 component subunit alpha: MSAR_47580; 2-oxoisovalerate dehydrogenase E1 component subunit beta: MSAR_47570.
Enzyme N6-(lipoyl)lysine + 2-Methyl-1-hydroxybutyl-ThPP => [Dihydrolipoyllysine-residue (2-methylpropanoyl)transferase] S-(2-methylbutanoyl)dihydrolipoyllysine + Thiamin diphosphate. 2-Methyl-1-hydroxybutyl-ThPP + Enzyme N6-(lipoyl)lysine <=> [Dihydrolipoyllysine-residue (2-methylpropanoyl)transferase] S-(2-methylbutanoyl)dihydrolipoyllysine + Thiamin diphosphate (R07604, EC 1.2.4.4). Catalysed by 2-oxoisovalerate dehydrogenase E1 component subunit alpha: MSAR_47580; 2-oxoisovalerate dehydrogenase E1 component subunit beta: MSAR_47570.
[Dihydrolipoyllysine-residue (2-methylpropanoyl)transferase] S-(2-methylbutanoyl)dihydrolipoyllysine => (S)-2-Methylbutanoyl-CoA + Enzyme N6-(dihydrolipoyl)lysine. (S)-2-Methylbutanoyl-CoA + Enzyme N6-(dihydrolipoyl)lysine <=> CoA + [Dihydrolipoyllysine-residue (2-methylpropanoyl)transferase] S-(2-methylbutanoyl)dihydrolipoyllysine (R03174, EC 2.3.1.168). Catalysed by 2-oxoisovalerate dehydrogenase E2 component (dihydrolipoyl transacylase): MSAR_47560.
(S)-2-Methylbutanoyl-CoA => 2-Methylbut-2-enoyl-CoA. (S)-2-Methylbutanoyl-CoA + Acceptor <=> 2-Methylbut-2-enoyl-CoA + Reduced acceptor (R03172, EC 1.3.8.5, 1.3.8.7). Catalysed by acyl-CoA dehydrogenase: MSAR_02240, MSAR_02320, fadE13, MSAR_13070, MSAR_13210, fadE1, MSAR_17750, MSAR_18630, acd_2, MSAR_26330, MSAR_30790, MSAR_45080; short-chain 2-methylacyl-CoA dehydrogenase: MSAR_47610.
2-Methylbut-2-enoyl-CoA => (2S,3S)-3-Hydroxy-2-methylbutanoyl-CoA. (2S,3S)-3-Hydroxy-2-methylbutanoyl-CoA <=> 2-Methylbut-2-enoyl-CoA + H2O (R04204, EC 4.2.1.17). Catalysed by enoyl-CoA hydratase: echA17 (MSAR_00490), echA8 (MSAR_26540), MSAR_44060, MSAR_47540; 3-hydroxyacyl-CoA dehydrogenase / enoyl-CoA hydratase / 3-hydroxybutyryl-CoA epimerase: fadB (MSAR_08930).
(2S,3S)-3-Hydroxy-2-methylbutanoyl-CoA <=> 2-Methylacetoacetyl-CoA. (2S,3S)-3-Hydroxy-2-methylbutanoyl-CoA + NAD+ <=> 2-Methylacetoacetyl-CoA + NADH + H+ (R04203, EC 1.1.1.35). Catalysed by 3-hydroxyacyl-CoA dehydrogenase / enoyl-CoA hydratase / 3-hydroxybutyryl-CoA epimerase: fadB.
2-Methylacetoacetyl-CoA => Propanoyl-CoA + Acetyl-CoA. Propanoyl-CoA + Acetyl-CoA <=> CoA + 2-Methylacetoacetyl-CoA (R00927, EC 2.3.1.16). Catalysed by acetyl-CoA acyltransferase: MSAR_10710, fadA6 (MSAR_10870), ltp1 (MSAR_26310), MSAR_27280, MSAR_47240.
Acetyl-CoA <=> Acetoacetyl-CoA. 2 Acetyl-CoA <=> CoA + Acetoacetyl-CoA (R00238, EC 2.3.1.16, 2.3.1.9). Catalysed by acetyl-CoA C-acetyltransferase: MSAR_07700, MSAR_08140, MSAR_08940, MSAR_09160, MSAR_09200, MSAR_10420, MSAR_19000, MSAR_26580, MSAR_30090, MSAR_31040, MSAR_38300, MSAR_39360, atoB (MSAR_47350); acetyl-CoA acyltransferase: MSAR_10710, fadA6, ltp1, MSAR_27280, MSAR_47240.
[Dihydrolipoyllysine-residue (2-methylpropanoyl)transferase] S-(2-methylpropanoyl)dihydrolipoyllysine => 2-Methylpropanoyl-CoA + Enzyme N6-(dihydrolipoyl)lysine. 2-Methylpropanoyl-CoA + Enzyme N6-(dihydrolipoyl)lysine <=> CoA + [Dihydrolipoyllysine-residue (2-methylpropanoyl)transferase] S-(2-methylpropanoyl)dihydrolipoyllysine (R02662, EC 2.3.1.168). Catalysed by 2-oxoisovalerate dehydrogenase E2 component (dihydrolipoyl transacylase): MSAR_47560.
2-Methylpropanoyl-CoA => 2-Methylprop-2-enoyl-CoA. 2-Methylpropanoyl-CoA + Acceptor <=> 2-Methylprop-2-enoyl-CoA + Reduced acceptor (R02661, EC 1.3.8.5, 1.3.8.7). Catalysed by acyl-CoA dehydrogenase: MSAR_02240, MSAR_02320, fadE13, MSAR_13070, MSAR_13210, fadE1, MSAR_17750, MSAR_18630, acd_2, MSAR_26330, MSAR_30790, MSAR_45080; short-chain 2-methylacyl-CoA dehydrogenase: MSAR_47610.
2-Methylprop-2-enoyl-CoA => (S)-3-Hydroxyisobutyryl-CoA. 2-Methylprop-2-enoyl-CoA + H2O <=> (S)-3-Hydroxyisobutyryl-CoA (R04224, EC 4.2.1.17). Catalysed by enoyl-CoA hydratase: echA17, echA8, MSAR_44060, MSAR_47540; 3-hydroxyacyl-CoA dehydrogenase / enoyl-CoA hydratase / 3-hydroxybutyryl-CoA epimerase: fadB.
(S)-3-Hydroxyisobutyrate <=> (S)-Methylmalonate semialdehyde. (S)-3-Hydroxyisobutyrate + NAD+ <=> (S)-Methylmalonate semialdehyde + NADH + H+ (R05066, EC 1.1.1.31). Catalysed by 3-hydroxyisobutyrate dehydrogenase: mmsB (MSAR_26010).
(S)-Methylmalonate semialdehyde => Methylmalonate. (S)-Methylmalonate semialdehyde + NAD+ + H2O <=> Methylmalonate + NADH + H+ (R03869, EC 1.2.1.3). Catalysed by aldehyde dehydrogenase (NAD+): MSAR_09990, MSAR_17670, MSAR_18700, MSAR_31020, MSAR_38490.
3-Methylcrotonyl-CoA <=> 3-Hydroxyisovaleryl-CoA. 3-Hydroxyisovaleryl-CoA <=> 3-Methylcrotonyl-CoA + H2O (R04137, EC 4.2.1.17). Catalysed by enoyl-CoA hydratase: echA17, echA8, MSAR_44060, MSAR_47540; 3-hydroxyacyl-CoA dehydrogenase / enoyl-CoA hydratase / 3-hydroxybutyryl-CoA epimerase: fadB.
Acetoacetate <=> Acetoacetyl-CoA. Succinyl-CoA + Acetoacetate <=> Succinate + Acetoacetyl-CoA (R00410, EC 2.8.3.5). Catalysed by 3-oxoacid CoA-transferase subunit A: scoA (MSAR_30570); 3-oxoacid CoA-transferase subunit B: MSAR_30560.
L-Valine <=> 3-Methyl-2-oxobutanoic acid. L-Valine + 2-Oxoglutarate <=> 3-Methyl-2-oxobutanoic acid + L-Glutamate (R01214, EC 2.6.1.42). Catalysed by branched-chain amino acid aminotransferase: ilvE, MSAR_48110.
2-Methyl-3-oxopropanoate => Propanoyl-CoA. 2-Methyl-3-oxopropanoate + CoA + NAD+ <=> Propanoyl-CoA + CO2 + NADH + H+ (R00922, EC 1.2.1.27). Catalysed by malonate-semialdehyde dehydrogenase (acetylating) / methylmalonate-semialdehyde dehydrogenase: mmsA_1 (MSAR_26030), mmsA_2 (MSAR_40420).
L-Isoleucine <=> (S)-3-Methyl-2-oxopentanoic acid. L-Isoleucine + 2-Oxoglutarate <=> (S)-3-Methyl-2-oxopentanoic acid + L-Glutamate (R02199, EC 2.6.1.42). Catalysed by branched-chain amino acid aminotransferase: ilvE, MSAR_48110.
L-3-Aminoisobutanoate <=> (S)-Methylmalonate semialdehyde. L-3-Aminoisobutanoate + 2-Oxoglutarate <=> (S)-Methylmalonate semialdehyde + L-Glutamate (R04188, EC 2.6.1.22). Catalysed by 4-aminobutyrate aminotransferase / (S)-3-amino-2-methylpropionate transaminase / 5-aminovalerate transaminase: gabT_1 (MSAR_03860), gabT_2 (MSAR_45550).

Compounds on the reference map, across all species
Acetyl-CoA; Thiamin diphosphate; Succinyl-CoA; Propanoyl-CoA; L-Leucine; 3-Methyl-2-oxobutanoic acid; Acetoacetate; L-Valine; 4-Methyl-2-oxopentanoate; Acetoacetyl-CoA; 2-Methyl-3-oxopropanoate; (S)-3-Hydroxy-3-methylglutaryl-CoA; L-Isoleucine; 2-Methylpropanoyl-CoA; (S)-3-Methyl-2-oxopentanoic acid; (S)-Methylmalonyl-CoA; (R)-3-Amino-2-methylpropanoate; (R)-Methylmalonyl-CoA; Methylmalonate; 3-Methylbutanoyl-CoA; 3-Methylcrotonyl-CoA; 3-Methylglutaconyl-CoA; L-3-Aminoisobutanoate; 2-Methylacetoacetyl-CoA; 2-Methylbut-2-enoyl-CoA; 2-Methylprop-2-enoyl-CoA; (2S,3S)-3-Hydroxy-2-methylbutanoyl-CoA; Branched chain fatty acid; 3-Hydroxyisovaleryl-CoA; (S)-3-Hydroxyisobutyryl-CoA; (S)-3-Hydroxyisobutyrate; (S)-Methylmalonate semialdehyde; Enzyme N6-(lipoyl)lysine; Enzyme N6-(dihydrolipoyl)lysine; 3-Methyl-1-hydroxybutyl-ThPP; [Dihydrolipoyllysine-residue (2-methylpropanoyl)transferase] S-(3-methylbutanoyl)dihydrolipoyllysine; 2-Methyl-1-hydroxypropyl-ThPP; [Dihydrolipoyllysine-residue (2-methylpropanoyl)transferase] S-(2-methylpropanoyl)dihydrolipoyllysine; 2-Methyl-1-hydroxybutyl-ThPP; [Dihydrolipoyllysine-residue (2-methylpropanoyl)transferase] S-(2-methylbutanoyl)dihydrolipoyllysine; (S)-2-Methylbutanoyl-CoA; 3-Hydroxyisovalerate

Modules complete in this genome
Propanoyl-CoA metabolism, propanoyl-CoA => succinyl-CoA (M00741)

Related pathways
Citrate cycle (TCA cycle); Pyrimidine metabolism; Valine, leucine and isoleucine biosynthesis; Propanoate metabolism; Terpenoid backbone biosynthesis
